IMP biosynthesis via de novo pathway in Borborobacter arsenicus

Class: Purine metabolism. Proteins placed by automatic annotation (unreviewed entries).

Sub-pathway: IMP from 5-formamido-1-(5-phospho-D-ribosyl)imidazole-4-carboxamide
Step 1 of 1: IMP cyclohydrolase (EC 3.5.4.10); phosphoribosylaminoimidazolecarboxamide formyltransferase (EC 2.1.2.3). Genes: purH (EET67_11020, A0A432V620)
  IMP + H2O = 5-formamido-1-(5-phospho-D-ribosyl)imidazole-4-carboxamide [RHEA:18445]
  (6R)-10-formyltetrahydrofolate + 5-amino-1-(5-phospho-beta-D-ribosyl)imidazole-4-carboxamide = 5-formamido-1-(5-phospho-D-ribosyl)imidazole-4-carboxamide + (6S)-5,6,7,8-tetrahydrofolate [RHEA:22192]

Sub-pathway: N(1)-(5-phospho-D-ribosyl)glycinamide from 5-phospho-alpha-D-ribose 1-diphosphate
Step 1 of 2: amidophosphoribosyltransferase (EC 2.4.2.14). Genes: purF (EET67_17910, A0A432V301)
  5-phospho-beta-D-ribosylamine + L-glutamate + diphosphate = 5-phospho-alpha-D-ribose 1-diphosphate + L-glutamine + H2O [RHEA:14905]
Step 2 of 2: phosphoribosylamine--glycine ligase (EC 6.3.4.13). Genes: purD (EET67_13965, A0A432V520)
  5-phospho-beta-D-ribosylamine + glycine + ATP = N(1)-(5-phospho-beta-D-ribosyl)glycinamide + ADP + phosphate + H(+) [RHEA:17453]

Sub-pathway: N(2)-formyl-N(1)-(5-phospho-D-ribosyl)glycinamide from N(1)-(5-phospho-D-ribosyl)glycinamide (10-formyl THF route)
Step 1 of 1: phosphoribosylglycinamide formyltransferase 1 (EC 2.1.2.2). Genes: purN (EET67_18140, A0A432V2U2)
  N(1)-(5-phospho-beta-D-ribosyl)glycinamide + (6R)-10-formyltetrahydrofolate = N(2)-formyl-N(1)-(5-phospho-beta-D-ribosyl)glycinamide + (6S)-5,6,7,8-tetrahydrofolate + H(+) [RHEA:15053]

Sub-pathway: 5-amino-1-(5-phospho-D-ribosyl)imidazole from N(2)-formyl-N(1)-(5-phospho-D-ribosyl)glycinamide
Step 1 of 2: phosphoribosylformylglycinamidine synthase (EC 6.3.5.3). Genes: purS (EET67_10695, A0A432V7B8), purL (EET67_10715, A0A432V7C5)
  N(2)-formyl-N(1)-(5-phospho-beta-D-ribosyl)glycinamide + L-glutamine + ATP + H2O = 2-formamido-N(1)-(5-O-phospho-beta-D-ribosyl)acetamidine + L-glutamate + ADP + phosphate + H(+) [RHEA:17129]
Step 1 of 2: phosphoribosylformylglycinamidine synthase (EC 6.3.5.3); glutaminase (EC 3.5.1.2). Genes: purQ (EET67_10705, A0A432V7B5)
  N(2)-formyl-N(1)-(5-phospho-beta-D-ribosyl)glycinamide + L-glutamine + ATP + H2O = 2-formamido-N(1)-(5-O-phospho-beta-D-ribosyl)acetamidine + L-glutamate + ADP + phosphate + H(+) [RHEA:17129]
  L-glutamine + H2O = L-glutamate + NH4(+) [RHEA:15889]
Step 2 of 2: phosphoribosylformylglycinamidine cyclo-ligase (EC 6.3.3.1). Genes: purM (EET67_18145, A0A432V2Q0)
  2-formamido-N(1)-(5-O-phospho-beta-D-ribosyl)acetamidine + ATP = 5-amino-1-(5-phospho-beta-D-ribosyl)imidazole + ADP + phosphate + H(+) [RHEA:23032]

Sub-pathway: 5-amino-1-(5-phospho-D-ribosyl)imidazole-4-carboxylate from 5-amino-1-(5-phospho-D-ribosyl)imidazole (N5-CAIR route)
Step 1 of 2: 5-(carboxyamino)imidazole ribonucleotide synthase (EC 6.3.4.18). Genes: purK (EET67_10850, A0A432V6N5)
  5-amino-1-(5-phospho-beta-D-ribosyl)imidazole + hydrogencarbonate + ATP = 5-carboxyamino-1-(5-phospho-D-ribosyl)imidazole + ADP + phosphate + 2 H(+) [RHEA:19317]
Step 2 of 2: 5-(carboxyamino)imidazole ribonucleotide mutase (EC 5.4.99.18). Genes: purE (EET67_10845, A0A432V6L9)
  5-carboxyamino-1-(5-phospho-D-ribosyl)imidazole + H(+) = 5-amino-1-(5-phospho-D-ribosyl)imidazole-4-carboxylate [RHEA:13193]

Sub-pathway: 5-amino-1-(5-phospho-D-ribosyl)imidazole-4-carboxamide from 5-amino-1-(5-phospho-D-ribosyl)imidazole-4-carboxylate
Step 1 of 2: phosphoribosylaminoimidazolesuccinocarboxamide synthase (EC 6.3.2.6). Genes: purC (EET67_10690, A0A432V7K5)
  5-amino-1-(5-phospho-D-ribosyl)imidazole-4-carboxylate + L-aspartate + ATP = (2S)-2-[5-amino-1-(5-phospho-beta-D-ribosyl)imidazole-4-carboxamido]succinate + ADP + phosphate + 2 H(+) [RHEA:22628]
Step 2 of 2: adenylosuccinate lyase (EC 4.3.2.2). Genes: EET67_10665 (A0A432V7E5)
  N(6)-(1,2-dicarboxyethyl)-AMP = fumarate + AMP [RHEA:16853]
  (2S)-2-[5-amino-1-(5-phospho-beta-D-ribosyl)imidazole-4-carboxamido]succinate = 5-amino-1-(5-phospho-beta-D-ribosyl)imidazole-4-carboxamide + fumarate [RHEA:23920]
